# Vancomycin resistance - Tritonibacter scottomollicae
KEGG pathway tsco01502
Organism: Tritonibacter scottomollicae (Prokaryotes > Bacteria > Alphaproteobacteria > Tritonibacter)
Genes are placed on KEGG's reference pathway by orthology. The organism may not use every step.
Class: Human Diseases > Drug resistance: antimicrobial

Vancomycin (VCM) is a glycopeptide antibiotic agent that inhibits the synthesis of peptidolgycan in the production of bacterial cell walls. It is active in most Gram-positive bacteria and acts by binding to the D-Ala-D-Ala C-terminus of pentapeptide, thus blocking the addition of subunits to the peptidoglycan backbone. The resistance to VCM was first described among enterococci in the late 1980s in Europe. Subsequently, vancomycin-resistant enteococci (VRE) have been observed in many countries. The genes encoding resistance are carried on plasmids that can tranfer themselves from cell to cell and on tranponsons that can jump from plamids to the chromosome. Up to now, at least six resistance operon types are characterized, namely VanA, VanB, VanC, VanD, VanE and VanG. The VanA and VanB operons are detected on plasmids or in the chromosome, whereas the rest are found in the chromosome. In addition, Streptomyces, which is non-pathogenic, non-glycopeptide-producing actinomycete, also shows high-level resistance to VCM. In Streptomyces, novel genes (vanK and vanJ) are characterized with no counterparts found in the resistance clusters of pathogenic bacteria. The expression of vancomycin resistance pathway is induced by the VanS-VanR two component system, and D-Ala-D-Lac or D-Ala-D-Ser dipsipeptides are formed in place of D-Ala-D-Ala dipeptide. Thus, VCM cannot bind to pentadepsipeptide[D-Lac] or pentadepsipeptide[D-Ser]. The D-Ala-D-Lac variation shows high levels of resistance to VCM, especially in VanA type, wheras the D-Ala-D-Ser variation shows low levels of resistance. The modified pepidoglycan can interact with cross-linking enzymes (PBPs), thus cell wall is successfully formed.

## Genes
  R1T40_02245: D-alanine--D-alanine ligase [K01921; EC 6.3.2.4]
  alr (R1T40_02805): alanine racemase [K01775; EC 5.1.1.1]
  murF (R1T40_02185): UDP-N-acetylmuramoyl-tripeptide--D-alanyl-D-alanine ligase [K01929; EC 6.3.2.10]
  mraY (R1T40_02190): phospho-N-acetylmuramoyl-pentapeptide-transferase [K01000; EC 2.7.8.13]
  R1T40_02220: UDP-N-acetylglucosamine--N-acetylmuramyl-(pentapeptide) pyrophosphoryl-undecaprenol N-acetylglucosamine transferase [K02563; EC 2.4.1.227]
